Organism: Halodesulfurarchaeum formicicum. Proteins placed by automatic annotation (unreviewed entries).

Sub-pathway: UDP-alpha-D-glucuronate from UDP-alpha-D-glucose
Step 1 of 1: UDP-glucose 6-dehydrogenase (EC 1.1.1.22). Genes: ugd (HSR6_0893, A0A1J1AB33)
  UDP-alpha-D-glucose + 2 NAD(+) + H2O = UDP-alpha-D-glucuronate + 2 NADH + 3 H(+) [RHEA:23596]

Pathway: UDP-alpha-D-glucuronate biosynthesis (nucleotide-sugar biosynthesis) in Halodesulfurarchaeum formicicum.
